Organism: Solanum tuberosum
Source: MapMan bin assignment (PLAZA 5.0)

Genes assigned to this bin (5):
PGSC0003DMG400047233, PGSC0003DMG400033685, PCM8, LOC102599353, PGSC0003DMG400027384

MapMan bin: Multi-process regulation > calcium-dependent signalling > calcium sensor (CaM)
Identifier: 27.7.1
Parent bin: Multi-process regulation > calcium-dependent signalling
